Pyruvate fermentation in Vibrio scophthalmi

Class: Fermentation. Proteins placed by automatic annotation (unreviewed entries).

Sub-pathway: formate from pyruvate
Step 1 of 1: formate C-acetyltransferase (EC 2.3.1.54). Genes: pflD (VSVS05_01619, A0A1B1NNA5), VSVS05_03992 (A0A1C7FGY4)
  formate + acetyl-CoA = pyruvate + CoA [RHEA:11844]
